Organism: Ramphastos sulfuratus. Proteins placed by automatic annotation (unreviewed entries).

Member: diacylglycerol kinase (ATP) (EC 2.7.1.107); alkylglycerol kinase (EC 2.7.1.93). Genes: Dgkz (RAMSUL_R02099, A0A852C4X1)
  a 1,2-diacyl-sn-glycerol + ATP = a 1,2-diacyl-sn-glycero-3-phosphate + ADP + H(+) [RHEA:10272]
  1,2-di-(9Z-octadecenoyl)-sn-glycerol + ATP = 1,2-di-(9Z-octadecenoyl)-sn-glycero-3-phosphate + ADP + H(+) [RHEA:40327]
  1-octadecanoyl-2-(5Z,8Z,11Z,14Z-eicosatetraenoyl)-sn-glycerol + ATP = 1-octadecanoyl-2-(5Z,8Z,11Z,14Z-eicosatetraenoyl)-sn-glycero-3-phosphate + ADP + H(+) [RHEA:40323]
  1,2-didecanoyl-sn-glycerol + ATP = 1,2-didecanoyl-sn-glycero-3-phosphate + ADP + H(+) [RHEA:43428]
  1-O-hexadecyl-sn-glycerol + ATP = 1-O-hexadecyl-sn-glycero-3-phosphate + ADP + H(+) [RHEA:41672]
  1-O-hexadecyl-2-acetyl-sn-glycerol + ATP = 1-O-hexadecyl-2-acetyl-sn-glycero-3-phosphate + ADP + H(+) [RHEA:41676]
  1-O-alkyl-2-acyl-sn-glycerol + ATP = 1-O-alkyl-2-acyl-sn-glycero-3-phosphate + ADP + H(+) [RHEA:44072]
  a 1-O-alkyl-sn-glycerol + ATP = a 1-O-alkyl-sn-glycero-3-phosphate + ADP + H(+) [RHEA:16937]
  1-O-hexadecyl-2-(9Z-octadecenoyl)-sn-glycerol + ATP = 1-O-hexadecyl-2-(9Z-octadecenoyl)-sn-glycero-3-phosphate + ADP + H(+) [RHEA:40407]
  1-O-hexadecyl-2-(5Z,8Z,11Z,14Z-eicosatetraenoyl)-sn-glycerol + ATP = 1-O-hexadecyl-2-(5Z,8Z,11Z,14Z-eicosatetraenoyl)-sn-glycero-3-phosphate + ADP + H(+) [RHEA:40403]
  1-hexadecanoyl-2-(9Z-octadecenoyl)-sn-glycerol + ATP = 1-hexadecanoyl-2-(9Z-octadecenoyl)-sn-glycero-3-phosphate + ADP + H(+) [RHEA:43416]
  1,2-di-(5Z,8Z,11Z,14Z)-eicosatetraenoyl-sn-glycerol + ATP = 1,2-di-(5Z,8Z,11Z,14Z)-eicosatetraenoyl-sn-glycero-3-phosphate + ADP + H(+) [RHEA:40351]
  1-eicosanoyl-2-(5Z,8Z,11Z,14Z)-eicosatetraenoyl-sn-glycerol + ATP = 1-eicosanoyl-2-(5Z,8Z,11Z,14Z)-eicosatetraenoyl-sn-glycero-3-phosphate + ADP + H(+) [RHEA:40331]
  1-hexadecanoyl-2-(5Z,8Z,11Z,14Z-eicosatetraenoyl)-sn-glycerol + ATP = 1-hexadecanoyl-2-(5Z,8Z,11Z,14Z-eicosatetraenoyl)-sn-glycero-3-phosphate + ADP + H(+) [RHEA:40335]
  1-(9Z-octadecenoyl)-2-hexadecanoyl-sn-glycerol + ATP = 1-(9Z)-octadecenoyl-2-hexadecanoyl-sn-glycero-3-phosphate + ADP + H(+) [RHEA:43420]
  1,2-ditetradecanoyl-sn-glycerol + ATP = 1,2-ditetradecanoyl-sn-glycero-3-phosphate + ADP + H(+) [RHEA:43444]
  1-octadecanoyl-2-(4Z,7Z,10Z,13Z,16Z,19Z-docosahexaenoyl)-sn-glycerol + ATP = 1-octadecanoyl-2-(4Z,7Z,10Z,13Z,16Z,19Z-docosahexaenoyl)-sn-glycero-3-phosphate + ADP + H(+) [RHEA:40359]
  1-octadecanoyl-2-(9Z-octadecenoyl)-sn-glycerol + ATP = 1-octadecanoyl-2-(9Z-octadecenoyl)-sn-glycero-3-phosphate + ADP + H(+) [RHEA:43424]
Member: diacylglycerol kinase (ATP) (EC 2.7.1.107). Genes: Dgkd_0 (RAMSUL_R01941, A0A852BQU4)
  1,2-di-(9Z-octadecenoyl)-sn-glycerol + ATP = 1,2-di-(9Z-octadecenoyl)-sn-glycero-3-phosphate + ADP + H(+) [RHEA:40327]
  a 1,2-diacyl-sn-glycerol + ATP = a 1,2-diacyl-sn-glycero-3-phosphate + ADP + H(+) [RHEA:10272]
Member: diacylglycerol kinase (ATP) (EC 2.7.1.107); ceramide kinase (EC 2.7.1.138); acylglycerol kinase (EC 2.7.1.94). Genes: Agk (RAMSUL_R07428, A0A852CFZ4)
  1,2-di-(9Z-octadecenoyl)-sn-glycerol + ATP = 1,2-di-(9Z-octadecenoyl)-sn-glycero-3-phosphate + ADP + H(+) [RHEA:40327]
  a 1,2-diacyl-sn-glycerol + ATP = a 1,2-diacyl-sn-glycero-3-phosphate + ADP + H(+) [RHEA:10272]
  a 2-acylglycerol + ATP = a 2-acyl-sn-glycerol 3-phosphate + ADP + H(+) [RHEA:39847]
  an N-acylsphing-4-enine + ATP = an N-acylsphing-4-enine 1-phosphate + ADP + H(+) [RHEA:17929]
  1-(9Z-octadecenoyl)-sn-glycerol + ATP = 1-(9Z-octadecenoyl)-sn-glycero-3-phosphate + ADP + H(+) [RHEA:41079]
  a 1-acyl-sn-glycerol + ATP = a 1-acyl-sn-glycero-3-phosphate + ADP + H(+) [RHEA:33747]
  1-(5Z,8Z,11Z,14Z-eicosatetraenoyl)-sn-glycerol + ATP = 1-(5Z,8Z,11Z,14Z-eicosatetraenoyl)-sn-glycero-3-phosphate + ADP + H(+) [RHEA:43328]
  1-hexadecanoyl-sn-glycerol + ATP = 1-hexadecanoyl-sn-glycero-3-phosphate + ADP + H(+) [RHEA:43308]
  N-(hexanoyl)sphing-4-enine + ATP = N-hexanoylsphing-4-enine 1-phosphate + ADP + H(+) [RHEA:43312]
  2-(5Z,8Z,11Z,14Z-eicosatetraenoyl)-glycerol + ATP = 2-(5Z,8Z,11Z,14Z-eicosatetraenoyl)-sn-glycero-3-phosphate + ADP + H(+) [RHEA:43316]
  a monoacylglycerol + ATP = a monoacyl-sn-glycero-3-phosphate + ADP + H(+) [RHEA:19293]
Member: diacylglycerol kinase (ATP) (EC 2.7.1.107). Genes: Dgki (RAMSUL_R06829, A0A852BS47)
  1,2-di-(9Z-octadecenoyl)-sn-glycerol + ATP = 1,2-di-(9Z-octadecenoyl)-sn-glycero-3-phosphate + ADP + H(+) [RHEA:40327]
  a 1,2-diacyl-sn-glycerol + ATP = a 1,2-diacyl-sn-glycero-3-phosphate + ADP + H(+) [RHEA:10272]
  1-octadecanoyl-2-(5Z,8Z,11Z,14Z-eicosatetraenoyl)-sn-glycerol + ATP = 1-octadecanoyl-2-(5Z,8Z,11Z,14Z-eicosatetraenoyl)-sn-glycero-3-phosphate + ADP + H(+) [RHEA:40323]
Member: diacylglycerol kinase (ATP) (EC 2.7.1.107). Genes: Dgkb_1 (RAMSUL_R11975, A0A852C7J1)
  1,2-di-(9Z-octadecenoyl)-sn-glycerol + ATP = 1,2-di-(9Z-octadecenoyl)-sn-glycero-3-phosphate + ADP + H(+) [RHEA:40327]
  a 1,2-diacyl-sn-glycerol + ATP = a 1,2-diacyl-sn-glycero-3-phosphate + ADP + H(+) [RHEA:10272]
  1-octadecanoyl-2-(5Z,8Z,11Z,14Z-eicosatetraenoyl)-sn-glycerol + ATP = 1-octadecanoyl-2-(5Z,8Z,11Z,14Z-eicosatetraenoyl)-sn-glycero-3-phosphate + ADP + H(+) [RHEA:40323]
  1,2-didecanoyl-sn-glycerol + ATP = 1,2-didecanoyl-sn-glycero-3-phosphate + ADP + H(+) [RHEA:43428]
Member: diacylglycerol kinase (ATP) (EC 2.7.1.107). Genes: Dgke (RAMSUL_R05909, A0A852BRY8)
  1,2-di-(9Z-octadecenoyl)-sn-glycerol + ATP = 1,2-di-(9Z-octadecenoyl)-sn-glycero-3-phosphate + ADP + H(+) [RHEA:40327]
  a 1,2-diacyl-sn-glycerol + ATP = a 1,2-diacyl-sn-glycero-3-phosphate + ADP + H(+) [RHEA:10272]
  1-octadecanoyl-2-(9Z,12Z)-octadecadienoyl-sn-glycerol + ATP = 1-octadecanoyl-2-(9Z,12Z-octadecadienoyl)-sn-glycero-3-phosphate + ADP + H(+) [RHEA:40339]
  1-hexadecanoyl-2-(5Z,8Z,11Z,14Z-eicosatetraenoyl)-sn-glycerol + ATP = 1-hexadecanoyl-2-(5Z,8Z,11Z,14Z-eicosatetraenoyl)-sn-glycero-3-phosphate + ADP + H(+) [RHEA:40335]
  1-eicosanoyl-2-(5Z,8Z,11Z,14Z)-eicosatetraenoyl-sn-glycerol + ATP = 1-eicosanoyl-2-(5Z,8Z,11Z,14Z)-eicosatetraenoyl-sn-glycero-3-phosphate + ADP + H(+) [RHEA:40331]
  1,2-di-(5Z,8Z,11Z,14Z)-eicosatetraenoyl-sn-glycerol + ATP = 1,2-di-(5Z,8Z,11Z,14Z)-eicosatetraenoyl-sn-glycero-3-phosphate + ADP + H(+) [RHEA:40351]
  1,2-di-(9Z,12Z-octadecadienoyl)-sn-glycerol + ATP = 1,2-di-(9Z,12Z-octadecadienoyl)-sn-glycero-3-phosphate + ADP + H(+) [RHEA:40355]

Pathway: glycerolipid metabolism (lipid metabolism) in Ramphastos sulfuratus.
